# Lipid metabolism > lipid degradation > glycerol metabolism > glycerol-3-phosphatase

Organism: Petunia axillaris
Source: MapMan bin assignment (PLAZA 5.0)

Genes assigned to this bin (1):
- Peaxi162Scf00231g00616

Identifier: 5.7.4.1
Parent bin: Lipid metabolism > lipid degradation > glycerol metabolism
